Phospholipid metabolism in Holospora obtusa F1

Class: Lipid metabolism. Proteins placed by automatic annotation (unreviewed entries).

Member: acyl phosphate:glycerol-3-phosphate acyltransferase (EC 2.3.1.275). Genes: plsY (P618_200923, W6TD74)
  an acyl phosphate + sn-glycerol 3-phosphate = a 1-acyl-sn-glycero-3-phosphate + phosphate [RHEA:34075]
Member: phosphate acyltransferase (EC 2.3.1.274). Genes: plsX (P618_200089, W6TVA1)
  a fatty acyl-[ACP] + phosphate = an acyl phosphate + holo-[ACP] [RHEA:42292]
